Organism: Orrella dioscoreae. Proteins placed by automatic annotation (unreviewed entries).

Sub-pathway: (S)-malate from isocitrate
Step 2 of 2: malate synthase (EC 2.3.3.9). Genes: glcB (ODI_R2774, A0A1C3K046)
  glyoxylate + acetyl-CoA + H2O = (S)-malate + CoA + H(+) [RHEA:18181]

Pathway: glyoxylate cycle (carbohydrate metabolism) in Orrella dioscoreae.
